# Two-component system - Mucispirillum schaedleri
KEGG pathway msch02020
Organism: Mucispirillum schaedleri (Prokaryotes > Bacteria > Deferribacterota > Mucispirillum)
Projected from a reference pathway through KEGG orthologs, so not all of it need apply to this organism.
Class: Environmental Information Processing > Signal transduction

Interactions and regulation (reference wiring, genes placed by orthology):
  csrA induces expression of rcsC_2.
  Acetoacetate is linked to sasA_2/atoS (relation type not given).
  sasA_2/atoS activates atoC_2 by phosphorylation.
  atoC_2 induces expression of atoD, atoA, atoE and thlA.
  Nitrogen is linked to sasA_1 (relation type not given).
  sasA_1 activates atoC_1 by phosphorylation.
  atoC_1 induces expression of vnfA.
  The complex of rcsC_3 + pctC group (pctC, mcpB_1, mcpB_2, mcp4, N508_000444 [mcp], N508_000705 [mcp], N508_001220 [mcp], N508_001594 [mcp], N508_001679 [mcp], N508_001936 [mcp]) + cheW activates cheY, cheB_2 and cheV by phosphorylation.
  cheB_2 inhibits pctC group by demethylation.
  cheR1 activates pctC group by methylation.
  rpfG acts indirectly on rpoN.
  N508_001231 [flgM] inhibits sigD.

Genes:
  srrA (N508_001019): Transcriptional regulatory protein SrrA [K07658]
  N508_001671: hypothetical protein [K09475]
  degP (N508_002081): Periplasmic serine endoprotease DegP [K04771; EC 3.4.21.107]
  N508_001748: hypothetical protein [K02406]
  sigD (N508_001532): RNA polymerase sigma-D factor [K02405]
  pomA (N508_000742): Chemotaxis protein PomA [K02556]
  dnaA (N508_001344): Chromosomal replication initiator protein DnaA [K02313]
  dcuB (N508_001819): Anaerobic C4-dicarboxylate transporter DcuB [K07792]
  fdnH_2 (N508_001733): Formate dehydrogenase, nitrate-inducible, iron-sulfur subunit [K08349]
  rcsC_2 (N508_000728): Sensor histidine kinase RcsC [K07678; EC 2.7.13.3]
  csrA (N508_001236): Translational regulator CsrA [K03563]
  glnA (N508_000133): Glutamine synthetase [K01915; EC 6.3.1.2]
  sasA_1 (N508_000386): Adaptive-response sensory-kinase SasA [K13598; EC 2.7.13.3]
  atoC_1 (N508_000385): Regulatory protein AtoC [K13599]
  vnfA (N508_000128): Nitrogen fixation protein VnfA [K02584]
  sasA_2 (N508_001135): Adaptive-response sensory-kinase SasA [K07710; EC 2.7.13.3]
  atoS (N508_001141): Signal transduction histidine-protein kinase AtoS [K07710; EC 2.7.13.3]
  atoC_2 (N508_001134): Regulatory protein AtoC [K07714]
  atoD (N508_001131): Acetate CoA-transferase subunit alpha [K01034; EC 2.8.3.8, 2.8.3.9]
  atoA (N508_001130): Acetate CoA-transferase subunit beta [K01035; EC 2.8.3.8, 2.8.3.9]
  atoE (N508_001133): Putative short-chain fatty acid transporter [K02106]
  thlA (N508_001132): Acetyl-CoA acetyltransferase [K00626; EC 2.3.1.9]
  rpoN (N508_000184): RNA polymerase sigma-54 factor [K03092]
  hybO (N508_001552): Hydrogenase-2 small chain [K06282; EC 1.12.99.6]
  hybC (N508_001555): Hydrogenase-2 large chain [K06281; EC 1.12.99.6]
  cheR1 (N508_001546): Chemotaxis protein methyltransferase 1 [K00575; EC 2.1.1.80]
  N508_000444: hypothetical protein [K03406]
  N508_000705: hypothetical protein [K03406]
  N508_001220: hypothetical protein [K03406]
  pctC (N508_001459): Methyl-accepting chemotaxis protein PctC [K03406]
  N508_001594: Bacteriohemerythrin [K03406]
  N508_001679: hypothetical protein [K03406]
  mcpB_1 (N508_001685): Methyl-accepting chemotaxis protein McpB [K03406]
  mcpB_2 (N508_001707): Methyl-accepting chemotaxis protein McpB [K03406]
  N508_001936: hypothetical protein [K03406]
  mcp4 (N508_000242): Methyl-accepting chemotaxis protein 4 [K03406]
  cheW (N508_000265): Chemotaxis protein CheW [K03408]
  rcsC_3 (N508_001538): Sensor histidine kinase RcsC [K03407; EC 2.7.13.3]
  cheY (N508_001536): Chemotaxis protein CheY [K03413]
  cheB_2 (N508_001533): Protein-glutamate methylesterase/protein-glutamine glutaminase [K03412; EC 3.1.1.61, 3.5.1.44]
  cheV (N508_001216): Chemotaxis protein CheV [K03415]
  atoC_3 (N508_001140): Regulatory protein AtoC [K10943]
  rpfG (N508_000727): Cyclic di-GMP phosphodiesterase response regulator RpfG [K13815]
  ccoN1 (N508_000274): Cbb3-type cytochrome c oxidase subunit CcoN1 [K00404; EC 7.1.1.9]
  N508_000275: hypothetical protein [K00405]
  N508_002038: hypothetical protein [K12340]
  rssB (N508_001935): Regulator of RpoS [K20977]
  N508_001231: hypothetical protein [K02398]
